A KEGG organism pathway
Organism: Bacillus smithii (Prokaryotes > Bacteria > Bacilli > Bacillus)
The steps and any description are KEGG's general ones. This genome's genes are matched to them by orthology.

## Interactions and regulation (reference wiring, genes placed by orthology)
Key: -> activation, -| inhibition, => induced expression, =| repressed expression, --- binding, -+- dissociation, ..> indirect effect, -/- lost interaction, ... state change.
BSM4216_1372 [ptsI] -> BSM4216_1371 [ptsH] (phosphorylation)
BSM4216_1371 [ptsH] -> BSM4216_2235 [crr]/BSM4216_3580 [crr]; BSM4216_0541 [nagE]; BSM4216_2460 [scrA]; the complex of BSM4216_0481 [treB] + BSM4216_2235 [crr]/BSM4216_3580 [crr]; BSM4216_3341 [cmtB]/BSM4216_3343 [mtlA]; the complex of BSM4216_0314 [gatB] + BSM4216_0315 [gatC] + BSM4216_0313 [gatA]; the complex of BSM4216_3159 [ulaA] + BSM4216_3160 [ulaB]; BSM4216_3439 [ptsG] (phosphorylation)
BSM4216_2235 [crr]/BSM4216_3580 [crr] is linked to D-Glucose 6-phosphate (relation type not given)
BSM4216_3439 [ptsG] is linked to D-Glucose 6-phosphate (relation type not given)
BSM4216_0541 [nagE] is linked to N-Acetyl-D-glucosamine 6-phosphate (relation type not given)
BSM4216_2235 [crr]/BSM4216_3580 [crr] is linked to Maltose 6'-phosphate/D-Glucose 6-phosphate (relation type not given)
BSM4216_2460 [scrA] is linked to Sucrose 6-phosphate (relation type not given)
BSM4216_2235 [crr]/BSM4216_3580 [crr] is linked to Arbutin 6-phosphate/Salicin 6-phosphate/6-Phospho-beta-D-glucosyl-(1,4)-D-glucose (relation type not given)
BSM4216_2235 [crr]/BSM4216_3580 [crr] is linked to N-Acetylmuramic acid 6-phosphate (relation type not given)
The complex of BSM4216_0481 [treB] + BSM4216_2235 [crr]/BSM4216_3580 [crr] is linked to alpha,alpha'-Trehalose 6-phosphate (relation type not given)
The complex of BSM4216_0314 [gatB] + BSM4216_0315 [gatC] + BSM4216_0313 [gatA] is linked to Galactitol 1-phosphate (relation type not given)
BSM4216_3341 [cmtB]/BSM4216_3343 [mtlA] is linked to D-Mannitol 1-phosphate (relation type not given)
The complex of BSM4216_3159 [ulaA] + BSM4216_3160 [ulaB] is linked to L-Ascorbate 6-phosphate (relation type not given)
BSM4216_1371 [ptsH] -> BSM4216_0728 [fruA] (phosphorylation)
D-Glucose is linked to BSM4216_2235 [crr]/BSM4216_3580 [crr] (relation type not given)
BSM4216_0727 [fruK] is linked to beta-D-Fructose 1,6-bisphosphate (relation type not given)
N-Acetyl-D-glucosamine is linked to BSM4216_0541 [nagE] (relation type not given)
Maltose/D-Glucose is linked to BSM4216_2235 [crr]/BSM4216_3580 [crr] (relation type not given)
D-Glucose/D-Glucoside is linked to BSM4216_3439 [ptsG] (relation type not given)
Sucrose is linked to BSM4216_2460 [scrA] (relation type not given)
Arbutin/Salicin/Cellobiose is linked to BSM4216_2235 [crr]/BSM4216_3580 [crr] (relation type not given)
alpha,alpha-Trehalose is linked to the complex of BSM4216_0481 [treB] + BSM4216_2235 [crr]/BSM4216_3580 [crr] (relation type not given)
N-Acetylmuramate is linked to BSM4216_2235 [crr]/BSM4216_3580 [crr] (relation type not given)
Galactitol is linked to the complex of BSM4216_0314 [gatB] + BSM4216_0315 [gatC] + BSM4216_0313 [gatA] (relation type not given)
Mannitol is linked to BSM4216_3341 [cmtB]/BSM4216_3343 [mtlA] (relation type not given)
Ascorbate is linked to the complex of BSM4216_3159 [ulaA] + BSM4216_3160 [ulaB] (relation type not given)

## Genes
BSM4216_1372: Phosphoenolpyruvate-protein phosphotransferase of PTS system [K08483; EC 2.7.3.9]
BSM4216_1371: Phosphocarrier protein of PTS system [K02784]
BSM4216_3439: PTS systemglucose-specific IIB component [K20118; EC 2.7.1.199]
BSM4216_2235: PTS systemglucose-specific IIA component [K02777; EC 2.7.1.-]
BSM4216_3580: PTS systemglucose-specific IIB component [K02777; EC 2.7.1.-]
BSM4216_0541: PTS systemN-acetylglucosamine-specific IIC component [K02804; EC 2.7.1.193]
BSM4216_2460: PTS systemN-acetylmuramic acid-specific IIC component [K02810; EC 2.7.1.211]
BSM4216_3576: PTS systemmaltose and glucose-specific IIB component [K02750; EC 2.7.1.208, 2.7.1.-]
BSM4216_0481: PTS systemtrehalose-specific IIC component [K02819; EC 2.7.1.201]
BSM4216_3341: PTS systemmannitol-specific IIA component [K02798; EC 2.7.1.197]
BSM4216_3343: PTS systemmannitol-specific IIC component [K02800; EC 2.7.1.197]
BSM4216_0313: PTS systemgalactitol-specific IIA component [K02773; EC 2.7.1.200]
BSM4216_0314: PTS systemgalactitol-specific IIB component [K02774; EC 2.7.1.200]
BSM4216_0315: PTS systemgalactitol-specific IIC component [K02775]
BSM4216_3160: hypothetical protein [K02822; EC 2.7.1.194]
BSM4216_3159: Putative integral membrane protein [K03475]
BSM4216_0728: PTS systemfructose-specific IIB component [K02770; EC 2.7.1.202]
BSM4216_0727: 1-phosphofructokinase [K00882; EC 2.7.1.56]

The pathway described above: Phosphotransferase system (PTS) - Bacillus smithii
KEGG pathway bsm02060
Class: Environmental Information Processing > Membrane transport
